Starch and sucrose metabolism in Microbacterium trichothecenolyticum DSM 8608
Subsystem of EMBL GEMs Microbacterium trichothecenolyticum DSM 8608, a genome-scale metabolic model of Microbacterium trichothecenolyticum DSM 8608. It holds 3 reactions and 4 genes.
The model file names no subsystems; reactions are grouped by the subsystem or pathway that their identifiers have in BiGG, VMH, KEGG or MetaCyc, so a group may be only a fragment of its pathway.

1. Beta-glucosidase (BGLA), EC 3.2.1.74
   H2O + Cellobiose => 2 D-Glucose  (cytosol)
   Genes: WP_045296974.1 or WP_045301315.1

2. Alpha glucosidase (MALT), EC 3.2.1.20
   H2O + Maltose => 2 D-Glucose  (cytosol)
   Genes: WP_045296267.1

3. Maltose phosphorylase (MPL), EC 2.4.1.8
   Maltose + Phosphate => D-Glucose + Beta D Glucose 1 phosphate  (cytosol)
   Genes: WP_045300124.1

Genes: WP_045296974.1, WP_045301315.1, WP_045296267.1, WP_045300124.1